Histidine metabolism - Halomonas halophila
KEGG pathway hhao00340
Organism: Halomonas halophila (Prokaryotes > Bacteria > other Gammaproteobacteria > Halomonas)
The steps and any description are KEGG's general ones. This genome's genes are matched to them by orthology.
Class: Metabolism > Amino acid metabolism

[Histidine biosynthesis, PRPP => histidine (module M00026, complete in this genome)]
Step 1: 5-Phospho-alpha-D-ribose 1-diphosphate <=> 1-(5-Phospho-D-ribosyl)-ATP. 1-(5-Phospho-D-ribosyl)-ATP + Diphosphate <=> ATP + 5-Phospho-alpha-D-ribose 1-diphosphate (R01071, EC 2.4.2.17). Catalysed by ATP phosphoribosyltransferase: hisG (QWG60_11005); ATP phosphoribosyltransferase regulatory subunit: QWG60_04400.
Step 2: 1-(5-Phospho-D-ribosyl)-ATP => Phosphoribosyl-AMP. 1-(5-Phospho-D-ribosyl)-ATP + H2O <=> Phosphoribosyl-AMP + Diphosphate (R04035, EC 3.6.1.31). Catalysed by phosphoribosyl-ATP pyrophosphohydrolase: QWG60_14325.
Step 3: Phosphoribosyl-AMP => 5-(5-Phospho-D-ribosylaminoformimino)-1-(5-phosphoribosyl)-imidazole-4-carboxamide. Phosphoribosyl-AMP + H2O <=> 5-(5-Phospho-D-ribosylaminoformimino)-1-(5-phosphoribosyl)-imidazole-4-carboxamide (R04037, EC 3.5.4.19). Catalysed by phosphoribosyl-AMP cyclohydrolase: hisI (QWG60_08455).
Step 4: 5-(5-Phospho-D-ribosylaminoformimino)-1-(5-phosphoribosyl)-imidazole-4-carboxamide <=> N-(5'-Phospho-D-1'-ribulosylformimino)-5-amino-1-(5''-phospho-D-ribosyl)-4-imidazolecarboxamide (R04640, EC 5.3.1.16). Catalysed by phosphoribosylformimino-5-aminoimidazole carboxamide ribotide isomerase: hisA (QWG60_01415).
Step 5: N-(5'-Phospho-D-1'-ribulosylformimino)-5-amino-1-(5''-phospho-D-ribosyl)-4-imidazolecarboxamide => D-erythro-1-(Imidazol-4-yl)glycerol 3-phosphate. N-(5'-Phospho-D-1'-ribulosylformimino)-5-amino-1-(5''-phospho-D-ribosyl)-4-imidazolecarboxamide + L-Glutamine <=> D-erythro-1-(Imidazol-4-yl)glycerol 3-phosphate + 1-(5'-Phosphoribosyl)-5-amino-4-imidazolecarboxamide + L-Glutamate (R04558, EC 4.3.2.10). Catalysed by imidazole glycerol-phosphate synthase subunit HisF: hisF (QWG60_01410); imidazole glycerol-phosphate synthase subunit HisH: hisH (QWG60_01420).
Step 6: D-erythro-1-(Imidazol-4-yl)glycerol 3-phosphate => 3-(Imidazol-4-yl)-2-oxopropyl phosphate. D-erythro-1-(Imidazol-4-yl)glycerol 3-phosphate <=> 3-(Imidazol-4-yl)-2-oxopropyl phosphate + H2O (R03457, EC 4.2.1.19). Catalysed by imidazoleglycerol-phosphate dehydratase: hisB (QWG60_01425).
Step 7: 3-(Imidazol-4-yl)-2-oxopropyl phosphate <=> L-Histidinol phosphate. L-Histidinol phosphate + 2-Oxoglutarate <=> 3-(Imidazol-4-yl)-2-oxopropyl phosphate + L-Glutamate (R03243, EC 2.6.1.9). Catalysed by histidinol-phosphate aminotransferase: hisC (QWG60_01365), QWG60_09865.
Step 8: L-Histidinol phosphate => L-Histidinol. L-Histidinol phosphate + H2O <=> L-Histidinol + Orthophosphate (R03013, EC 3.1.3.15). Catalysed by histidinol-phosphatase: QWG60_03970.
Step 9: L-Histidinol => L-Histidinal. L-Histidinol + NAD+ <=> L-Histidinal + NADH + H+ (R03012, EC 1.1.1.23). Catalysed by histidinol dehydrogenase: hisD (QWG60_11000).
Step 10: L-Histidinal => L-Histidine. L-Histidinal + H2O + NAD+ <=> L-Histidine + NADH + H+ (R01163, EC 1.1.1.23). Catalysed by histidinol dehydrogenase: hisD.

[Further reactions]
L-Glutamate + L-Cysteine => gamma-L-Glutamyl-L-cysteine. ATP + L-Glutamate + L-Cysteine <=> ADP + Orthophosphate + gamma-L-Glutamyl-L-cysteine (R00894, EC 6.3.2.2). Catalysed by glutamate---cysteine ligase: gshA (QWG60_03950).

[Modules complete in this genome]
Histidine biosynthesis, PRPP => histidine (M00026)
